L-histidine biosynthesis in Salirhabdus euzebyi

Class: Amino-acid biosynthesis. Proteins placed by automatic annotation (unreviewed entries).

Sub-pathway: L-histidine from 5-phospho-alpha-D-ribose 1-diphosphate
Step 1 of 9: ATP phosphoribosyltransferase (EC 2.4.2.17). Genes: hisG (HNQ94_002594, A0A841Q716)
  1-(5-phospho-beta-D-ribosyl)-ATP + diphosphate = 5-phospho-alpha-D-ribose 1-diphosphate + ATP [RHEA:18473]
Step 3 of 9: phosphoribosyl-AMP cyclohydrolase (EC 3.5.4.19); phosphoribosyl-ATP diphosphatase (EC 3.6.1.31). Genes: hisI (HNQ94_002599, A0A841Q6W8)
  1-(5-phospho-beta-D-ribosyl)-5'-AMP + H2O = 1-(5-phospho-beta-D-ribosyl)-5-[(5-phospho-beta-D-ribosylamino)methylideneamino]imidazole-4-carboxamide [RHEA:20049]
  1-(5-phospho-beta-D-ribosyl)-ATP + H2O = 1-(5-phospho-beta-D-ribosyl)-5'-AMP + diphosphate + H(+) [RHEA:22828]
Step 4 of 9: 1-(5-phosphoribosyl)-5-[(5-phosphoribosylamino)methylideneamino]imidazole-4-carboxamide isomerase (EC 5.3.1.16). Genes: hisA (HNQ94_002597, A0A841Q6V8)
  1-(5-phospho-beta-D-ribosyl)-5-[(5-phospho-beta-D-ribosylamino)methylideneamino]imidazole-4-carboxamide = 5-[(5-phospho-1-deoxy-D-ribulos-1-ylimino)methylamino]-1-(5-phospho-beta-D-ribosyl)imidazole-4-carboxamide [RHEA:15469]
Step 5 of 9: imidazole glycerol-phosphate synthase (EC 4.3.2.10). Genes: hisF (HNQ94_002598, A0A841Q748)
  5-[(5-phospho-1-deoxy-D-ribulos-1-ylimino)methylamino]-1-(5-phospho-beta-D-ribosyl)imidazole-4-carboxamide + L-glutamine = D-erythro-1-(imidazol-4-yl)glycerol 3-phosphate + 5-amino-1-(5-phospho-beta-D-ribosyl)imidazole-4-carboxamide + L-glutamate + H(+) [RHEA:24793]
Step 5 of 9: imidazole glycerol-phosphate synthase (EC 4.3.2.10); glutaminase (EC 3.5.1.2). Genes: hisH (HNQ94_002596, A0A841Q6Y7)
  5-[(5-phospho-1-deoxy-D-ribulos-1-ylimino)methylamino]-1-(5-phospho-beta-D-ribosyl)imidazole-4-carboxamide + L-glutamine = D-erythro-1-(imidazol-4-yl)glycerol 3-phosphate + 5-amino-1-(5-phospho-beta-D-ribosyl)imidazole-4-carboxamide + L-glutamate + H(+) [RHEA:24793]
  L-glutamine + H2O = L-glutamate + NH4(+) [RHEA:15889]
Step 6 of 9: imidazoleglycerol-phosphate dehydratase (EC 4.2.1.19). Genes: hisB (HNQ94_002595, A0A841Q725)
  D-erythro-1-(imidazol-4-yl)glycerol 3-phosphate = 3-(imidazol-4-yl)-2-oxopropyl phosphate + H2O [RHEA:11040]
Step 7 of 9: histidinol-phosphate transaminase (EC 2.6.1.9). Genes: hisC (HNQ94_000655, A0A841PTT0), hisC (HNQ94_002217, A0A841Q5T2), hisC (HNQ94_002600, A0A841Q6K0)
  L-histidinol phosphate + 2-oxoglutarate = 3-(imidazol-4-yl)-2-oxopropyl phosphate + L-glutamate [RHEA:23744]
Step 8 of 9: histidinol-phosphatase (EC 3.1.3.15). Genes: HNQ94_000159 (A0A841Q2W6), HNQ94_002592 (A0A841Q6V6)
  L-histidinol phosphate + H2O = L-histidinol + phosphate [RHEA:14465]
Step 9 of 9: histidinol dehydrogenase (EC 1.1.1.23). Genes: hisD (HNQ94_003888, A0A841QAD3)
  L-histidinol + 2 NAD(+) + H2O = L-histidine + 2 NADH + 3 H(+) [RHEA:20641]

Not placed at a step:
Other members. Genes: hisZ (HNQ94_002593, A0A841Q773)
